Phosphorylation of proteins involved in G1/S transition by active Cyclin E:Cdk2 complexes

Organism: Danio rerio
Source: Reactome R-DRE-69200

Inferred computationally, by protein orthology, from the curated human pathway; names of forms and residue numbers follow that pathway's proteins.

Part of: Cyclin E associated events during G1/S transition

Evidence (PubMed): 12851482

Steps:

Step 1: Cyclin E:CDK2-mediated phosphorylation of RB1
Reaction: CCNE:p-T160-CDK2:hypophosphorylated RB1 + 14 ATP => 14 phospho-rb1 {O-phospho-L-serine at 795, O-phospho-L-serine at 230, O-phospho-L-serine at 249, O-phospho-L-threonine at 252, O-phospho-L-serine at 608, O-phospho-L-serine at 612, O-phospho-L-serine at 780, O-phospho-L-serine at 788, O-phospho-L-serine at 807, O-phospho-L-serine at 811, O-phospho-L-threonine at 356, O-phospho-L-threonine at 373, O-phospho-L-threonine at 821, O-phospho-L-threonine at 826} + 14 ADP + Cyclin E:p-T160-CDK2
Takes place in: nucleoplasm
Enzyme or catalyst: CCNE:p-T160-CDK2:hypophosphorylated RB1, cyclin-dependent protein serine/threonine kinase activity (active unit: p-T160-CDK2 (cdk2)) (EC 2.7.11.22)
Where:
  CCNE:p-T160-CDK2:hypophosphorylated RB1 = complex of Cyclin E:p-T160-CDK2, phospho-rb1 {O-phospho-L-serine at 230}
  Cyclin E:p-T160-CDK2 = complex of Cyclin E, p-T160-CDK2 (cdk2)
  Cyclin E = any of CCNE1, CCNE2
  p-T160-CDK2 (cdk2): with O-phospho-L-threonine at 160
Evidence (PubMed): 10207050, 9891042, 24876129, 11416152, 10499802, 11032757, 9190208, 9447971, 9482921
Follows, from another pathway: Association of Rb with Cyclin E:Cdk2 complexes (in Cyclin E associated events during G1/S transition)
Leads on, in another pathway, to: PP2A mediated localization of RB1 protein in chromatin (in Inhibition of replication initiation of damaged DNA by RB1/E2F1)

Genes (4): ccne1, ccne2, cdk2, rb1